# Cell wall organisation > hemicellulose > heteromannan > biosynthesis > galactoglucomannan galactosyltransferase (MUCI10)

Organism: Zea mays
Source: MapMan bin assignment (MapMan store resource 537)

Genes assigned to this bin (4):
- LOC100286174 (glycosyltransferase 6)
- LOC103654389 (probable glycosyltransferase 6)
- LOC103654388 (probable glycosyltransferase 6)
- LOC542057 (alpha-6-galactosyltransferase)

Identifier: 21.2.3.1.3
Parent bin: Cell wall organisation > hemicellulose > heteromannan > biosynthesis
